EMBL GEMs Mastigocladopsis repens PCC 10914: Glycine and Serine Metabolism
Organism: Mastigocladopsis repens PCC 10914
9 reactions and 8 genes.
The model file names no subsystems; reactions are grouped by the subsystem or pathway that their identifiers have in BiGG, VMH, KEGG or MetaCyc, so a group may be only a fragment of its pathway.

1. D-serine dehydrogenase (DSERDHr)
   NADP+ + D-Serine ⇌ 2-Aminomalonate semialdehyde + H+ + NADPH  (cytosol)
   Genes: WP_017318139.1

2. L-serine dehydrogenase (LSERDHr), EC 1.1.1.276
   NADP+ + L-Serine ⇌ 2-Aminomalonate semialdehyde + H+ + NADPH  (cytosol)
   Genes: WP_017316481.1 or WP_017318139.1

3. Glycerate kinase (GLYCK2), EC 2.7.1.31
   ATP + (R)-Glycerate → D-Glycerate 2-phosphate + ADP + H+  (cytosol)

4. Phosphoglycerate dehydrogenase (PGCD), EC 1.1.1.95
   3-Phospho-D-glycerate + NAD+ → 3-Phosphohydroxypyruvate + H+ + NADH  (cytosol)
   Genes: WP_017316298.1

5. Phosphoserine transaminase (PSERT), EC 2.6.1.52
   3-Phosphohydroxypyruvate + L-Glutamate → 2-Oxoglutarate + O-Phospho-L-serine  (cytosol)
   Genes: WP_026082778.1

6. Phosphoserine phosphatase (L-serine) (PSP_L), EC 3.1.3.3
   H2O + O-Phospho-L-serine → Phosphate + L-Serine  (cytosol)
   Genes: WP_017315248.1

7. Glycine hydroxymethyltransferase, reversible (GHMT2r), EC 2.1.2.1
   L-Serine + 5,6,7,8-Tetrahydrofolate ⇌ Glycine + H2O + 5,10-Methylenetetrahydrofolate  (cytosol)
   Genes: WP_017319387.1

8. Glycine C-acetyltransferase (GLYAT), EC 2.3.1.37
   Acetyl-CoA + Glycine ⇌ L-2-Amino-3-oxobutanoate + CoA  (cytosol)
   Genes: WP_017316688.1

9. L-threonine dehydrogenase (THRD), EC 1.1.1.103
   NAD+ + L-Threonine → L-2-Amino-3-oxobutanoate + H+ + NADH  (cytosol)
   Genes: WP_017318955.1